Organism: Cohaesibacter ES.047, genome GCF_900215505.1 (Alphaproteobacteria); 1 of 6 orthologous groups of one pathway present.

- ChiX, Type X secretion system peptidoglycan hydrolase component ChiX (COG6078): CPH65_RS08025 (WP_172891484.1, 189 aa)
Not found in this genome: ChiW (COG6077), ChiY (COG6079), ChiZ (COG6080), LydA (COG6081), ZliS (COG3926)

Pathway or system: Type X secretion system.
